A KEGG organism pathway
Organism: Mycobacterium cookii (Prokaryotes > Bacteria > Actinomycetota > Mycobacterium)
Projected from a reference pathway through KEGG orthologs, so not all of it need apply to this organism.

[Reactions]
  UDP-N-acetyl-alpha-D-glucosamine => UDP-N-acetyl-3-(1-carboxyvinyl)-D-glucosamine. Phosphoenolpyruvate + UDP-N-acetyl-alpha-D-glucosamine <=> UDP-N-acetyl-3-(1-carboxyvinyl)-D-glucosamine + Orthophosphate (R00660, EC 2.5.1.7). Catalysed by UDP-N-acetylglucosamine 1-carboxyvinyltransferase: murA (MCOO_17260).
  UDP-N-acetyl-3-(1-carboxyvinyl)-D-glucosamine => UDP-N-acetylmuramate. UDP-N-acetylmuramate + NAD+ <=> UDP-N-acetyl-3-(1-carboxyvinyl)-D-glucosamine + NADH + H+ (R03191, EC 1.3.1.98). Catalysed by UDP-N-acetylmuramate dehydrogenase: murB (MCOO_39230).
  UDP-N-acetylmuramate => UDP-N-acetylmuramoyl-L-alanine. ATP + UDP-N-acetylmuramate + L-Alanine <=> ADP + Orthophosphate + UDP-N-acetylmuramoyl-L-alanine (R03193, EC 6.3.2.8). Catalysed by UDP-N-acetylmuramate--alanine ligase: murC (MCOO_11610).
  UDP-N-acetylmuramoyl-L-alanine => UDP-N-acetylmuramoyl-L-alanyl-D-glutamate. ATP + UDP-N-acetylmuramoyl-L-alanine + D-Glutamate <=> ADP + Orthophosphate + UDP-N-acetylmuramoyl-L-alanyl-D-glutamate (R02783, EC 6.3.2.9). Catalysed by UDP-N-acetylmuramoylalanine--D-glutamate ligase: murD (MCOO_11640).
  UDP-N-acetylmuramoyl-L-alanyl-gamma-D-glutamyl-L-lysine + D-Alanyl-D-alanine => UDPMurNAc(oyl-L-Ala-D-gamma-Glu-L-Lys-D-Ala-D-Ala). ATP + UDP-N-acetylmuramoyl-L-alanyl-gamma-D-glutamyl-L-lysine + D-Alanyl-D-alanine <=> ADP + Orthophosphate + UDPMurNAc(oyl-L-Ala-D-gamma-Glu-L-Lys-D-Ala-D-Ala) (R04573, EC 6.3.2.10). Catalysed by UDP-N-acetylmuramoyl-tripeptide--D-alanyl-D-alanine ligase: murF (MCOO_11660).
  UDPMurNAc(oyl-L-Ala-D-gamma-Glu-L-Lys-D-Ala-D-Ala) + di-trans,poly-cis-Undecaprenyl phosphate => MurAc(oyl-L-Ala-D-gamma-Glu-L-Lys-D-Ala-D-Ala)-diphospho-undecaprenol. UDPMurNAc(oyl-L-Ala-D-gamma-Glu-L-Lys-D-Ala-D-Ala) + di-trans,poly-cis-Undecaprenyl phosphate <=> UMP + MurAc(oyl-L-Ala-D-gamma-Glu-L-Lys-D-Ala-D-Ala)-diphospho-undecaprenol (R05629, EC 2.7.8.13). Catalysed by phospho-N-acetylmuramoyl-pentapeptide-transferase: mraY (MCOO_11650).
  MurAc(oyl-L-Ala-D-gamma-Glu-L-Lys-D-Ala-D-Ala)-diphospho-undecaprenol => Undecaprenyl-diphospho-N-acetylmuramoyl-(N-acetylglucosamine)-L-alanyl-gamma-D-glutamyl-L-lysyl-D-alanyl-D-alanine. MurAc(oyl-L-Ala-D-gamma-Glu-L-Lys-D-Ala-D-Ala)-diphospho-undecaprenol + UDP-N-acetyl-alpha-D-glucosamine <=> Undecaprenyl-diphospho-N-acetylmuramoyl-(N-acetylglucosamine)-L-alanyl-gamma-D-glutamyl-L-lysyl-D-alanyl-D-alanine + UDP (R05662, EC 2.4.1.227). Catalysed by UDP-N-acetylglucosamine--N-acetylmuramyl-(pentapeptide) pyrophosphoryl-undecaprenol N-acetylglucosamine transferase: murG (MCOO_11620).
  Undecaprenyl-diphospho-N-acetylmuramoyl-(N-acetylglucosamine)-L-alanyl-gamma-D-glutamyl-L-lysyl-D-alanyl-D-alanine => Undecaprenyl-diphospho-N-acetylmuramoyl-(N-acetylglucosamine)-L-alanyl-D-isoglutaminyl-L-lysyl-D-alanyl-D-alanine. ATP + Undecaprenyl-diphospho-N-acetylmuramoyl-(N-acetylglucosamine)-L-alanyl-gamma-D-glutamyl-L-lysyl-D-alanyl-D-alanine + Ammonia <=> ADP + Orthophosphate + Undecaprenyl-diphospho-N-acetylmuramoyl-(N-acetylglucosamine)-L-alanyl-D-isoglutaminyl-L-lysyl-D-alanyl-D-alanine (R05030, EC 6.3.5.13). Catalysed by lipid II isoglutaminyl synthase (glutamine-hydrolysing): cobQ2 (MCOO_28910); lipid II isoglutaminyl synthase (glutamine-hydrolysing): MCOO_28900.
  UDP-N-acetylmuramoyl-L-alanyl-D-glutamate => UDP-N-acetylmuramoyl-L-alanyl-gamma-D-glutamyl-meso-2,6-diaminopimelate. ATP + UDP-N-acetylmuramoyl-L-alanyl-D-glutamate + meso-2,6-Diaminoheptanedioate <=> ADP + Orthophosphate + UDP-N-acetylmuramoyl-L-alanyl-gamma-D-glutamyl-meso-2,6-diaminopimelate (R02788, EC 6.3.2.13). Catalysed by UDP-N-acetylmuramoyl-L-alanyl-D-glutamate--2,6-diaminopimelate ligase: murE (MCOO_11670).
  UDP-N-acetylmuramoyl-L-alanyl-gamma-D-glutamyl-meso-2,6-diaminopimelate + D-Alanyl-D-alanine => UDP-N-acetylmuramoyl-L-alanyl-D-glutamyl-6-carboxy-L-lysyl-D-alanyl-D-alanine. ATP + UDP-N-acetylmuramoyl-L-alanyl-gamma-D-glutamyl-meso-2,6-diaminopimelate + D-Alanyl-D-alanine <=> ADP + Orthophosphate + UDP-N-acetylmuramoyl-L-alanyl-D-glutamyl-6-carboxy-L-lysyl-D-alanyl-D-alanine (R04617, EC 6.3.2.10). Catalysed by UDP-N-acetylmuramoyl-tripeptide--D-alanyl-D-alanine ligase: murF.
  UDP-N-acetylmuramoyl-L-alanyl-D-glutamyl-6-carboxy-L-lysyl-D-alanyl-D-alanine + di-trans,poly-cis-Undecaprenyl phosphate => Undecaprenyl-diphospho-N-acetylmuramoyl-L-alanyl-D-glutamyl-meso-2,6-diaminopimeloyl-D-alanyl-D-alanine. UDP-N-acetylmuramoyl-L-alanyl-D-glutamyl-6-carboxy-L-lysyl-D-alanyl-D-alanine + di-trans,poly-cis-Undecaprenyl phosphate <=> UMP + Undecaprenyl-diphospho-N-acetylmuramoyl-L-alanyl-D-glutamyl-meso-2,6-diaminopimeloyl-D-alanyl-D-alanine (R05630, EC 2.7.8.13). Catalysed by phospho-N-acetylmuramoyl-pentapeptide-transferase: mraY.
  Undecaprenyl-diphospho-N-acetylmuramoyl-L-alanyl-D-glutamyl-meso-2,6-diaminopimeloyl-D-alanyl-D-alanine => Undecaprenyl-diphospho-N-acetylmuramoyl-(N-acetylglucosamine)-L-alanyl-D-glutamyl-meso-2,6-diaminopimeloyl-D-alanyl-D-alanine. Undecaprenyl-diphospho-N-acetylmuramoyl-L-alanyl-D-glutamyl-meso-2,6-diaminopimeloyl-D-alanyl-D-alanine + UDP-N-acetyl-alpha-D-glucosamine <=> Undecaprenyl-diphospho-N-acetylmuramoyl-(N-acetylglucosamine)-L-alanyl-D-glutamyl-meso-2,6-diaminopimeloyl-D-alanyl-D-alanine + UDP (R05032, EC 2.4.1.227). Catalysed by UDP-N-acetylglucosamine--N-acetylmuramyl-(pentapeptide) pyrophosphoryl-undecaprenol N-acetylglucosamine transferase: murG.
  UDP-N-acetyl-3-(1-carboxyvinyl)-D-glucosamine => UDP-N-acetylmuramate. UDP-N-acetylmuramate + NADP+ <=> UDP-N-acetyl-3-(1-carboxyvinyl)-D-glucosamine + NADPH + H+ (R03192, EC 1.3.1.98). Catalysed by UDP-N-acetylmuramate dehydrogenase: murB.
  D-Alanine <=> D-Alanyl-D-alanine. ATP + 2 D-Alanine <=> ADP + Orthophosphate + D-Alanyl-D-alanine (R01150, EC 6.3.2.4). Catalysed by D-alanine-D-alanine ligase: MCOO_09300, ddl (MCOO_49520).
  di-trans,poly-cis-Undecaprenyl diphosphate => di-trans,poly-cis-Undecaprenyl phosphate. di-trans,poly-cis-Undecaprenyl diphosphate + H2O <=> di-trans,poly-cis-Undecaprenyl phosphate + Orthophosphate (R05627, EC 3.6.1.27). Catalysed by undecaprenyl-diphosphatase: uppP (MCOO_11440).

[Other genes on the map]
  pbpB (MCOO_11710): penicillin-binding protein B [K03587; EC 3.4.16.4]
  pbpA (MCOO_31300): penicillin-binding protein A [K05364]
  dacB2 (MCOO_00280): D-alanyl-D-alanine carboxypeptidase [K07258; EC 3.4.16.4]
  dacB1 (MCOO_43870): D-alanyl-D-alanine carboxypeptidase [K07258; EC 3.4.16.4]
  MCOO_27880: D-alanyl-D-alanine carboxypeptidase/D-alanyl-D-alanine-endopeptidase [K07259; EC 3.4.16.4, 3.4.21.-]

This pathway is Peptidoglycan biosynthesis - Mycobacterium cookii.
KEGG pathway mcoo00550
Class: Metabolism > Glycan biosynthesis and metabolism
